Valine, leucine, and isoleucine metabolism in Draconibacterium orientale FH5
Subsystem of EMBL GEMs Draconibacterium orientale FH5, a genome-scale metabolic model of Draconibacterium orientale FH5. It holds 15 reactions and 17 genes.
The model file names no subsystems; reactions are grouped by the subsystem or pathway that their identifiers have in BiGG, VMH, KEGG or MetaCyc, so a group may be only a fragment of its pathway.

- H+ + 2 Pyruvate -> (S)-2-Acetolactate + CO2 in the cytosol. Acetolactate synthase (EC 2.2.1.6), encoded by (ilvN and ilvB) or (ilvB and BMW53_RS00480).
- (R)-2,3-Dihydroxy-3-methylbutanoate + NADP+ <-> (S)-2-Acetolactate + H+ + NADPH in the cytosol. Ketol-acid reductoisomerase (2,3-dihydroxy-3-methylbutanoate) (EC 1.1.1.86), encoded by ilvC.
- (R)-2,3-Dihydroxy-3-methylbutanoate -> 3-Methyl-2-oxobutanoate + H2O in the cytosol. Dihydroxy-acid dehydratase (2,3-dihydroxy-3-methylbutanoate) (EC 4.2.1.9), encoded by BMW53_RS11435 or ilvD.
- 3-Methyl-2-oxobutanoate + Acetyl-CoA + H2O -> 3-Carboxy-3-hydroxy-4-methylpentanoate + CoA + H+ in the cytosol. 2-isopropylmalate synthase (EC 2.3.3.13), encoded by BMW53_RS08920 or WP_038564946.1.
- 2-Isopropylmaleate + H2O <-> 3-Carboxy-3-hydroxy-4-methylpentanoate in the cytosol. 2-isopropylmalate hydratase (EC 4.2.1.33), encoded by leuC or (leuD and leuC).
- 2-Oxoglutarate + L-Valine <-> 3-Methyl-2-oxobutanoate + L-Glutamate in the cytosol. Valine transaminase (EC 2.6.1.6), encoded by BMW53_RS19130 or BMW53_RS14990 or WP_051568120.1.
- 2-Oxoglutarate + L-Isoleucine <-> (S)-3-Methyl-2-oxopentanoate + L-Glutamate in the cytosol. Isoleucine transaminase (EC 2.6.1.42), encoded by BMW53_RS19130 or BMW53_RS14990 or WP_051568120.1.
- 2-Oxoglutarate + L-Leucine <-> 4-Methyl-2-oxopentanoate + L-Glutamate in the cytosol. Leucine transaminase (EC 2.6.1.67), encoded by BMW53_RS19130 or BMW53_RS14990 or WP_051568120.1.
- 3-Carboxy-2-hydroxy-4-methylpentanoate + NAD+ -> 3-Carboxy-4-methyl-2-oxopentanoate + H+ + NADH in the cytosol. 3-isopropylmalate dehydrogenase (EC 1.1.1.85), encoded by leuB.
- 3-Carboxy-4-methyl-2-oxopentanoate + H+ -> 4-Methyl-2-oxopentanoate + CO2 in the cytosol. 2-Oxo-4-methyl-3-carboxypentanoate decarboxylation (EC 1.1.1.85), spontaneous (no gene).
- 3-Carboxy-2-hydroxy-4-methylpentanoate <-> 2-Isopropylmaleate + H2O in the cytosol. 3-isopropylmalate dehydratase (EC 4.2.1.33), encoded by leuC or (leuD and leuC).
- L-Threonine -> 2-Oxobutanoate + Ammonium in the cytosol. L-threonine deaminase (EC 4.3.1.19), encoded by BMW53_RS08225 or ilvA or BMW53_RS11905.
- 2-Oxobutanoate + H+ + Pyruvate -> (S)-2-Aceto-2-hydroxybutanoate + CO2 in the cytosol. 2-aceto-2-hydroxybutanoate synthase (EC 2.2.1.6), encoded by (ilvN and ilvB) or (ilvB and BMW53_RS00480).
- (S)-2-Aceto-2-hydroxybutanoate + H+ + NADPH <-> (R)-2,3-Dihydroxy-3-methylpentanoate + NADP+ in the cytosol. Ketol-acid reductoisomerase (2-Acetolactate) (EC 1.1.1.86), encoded by ilvC.
- (R)-2,3-Dihydroxy-3-methylpentanoate -> (S)-3-Methyl-2-oxopentanoate + H2O in the cytosol. Dihydroxy-acid dehydratase (2,3-dihydroxy-3-methylpentanoate) (EC 4.2.1.9), encoded by BMW53_RS11435 or ilvD.

Genes: ilvN, ilvB, BMW53_RS00480, BMW53_RS11435, ilvD, BMW53_RS19130, BMW53_RS14990, WP_051568120.1, leuB, leuC, leuD, BMW53_RS08920, WP_038564946.1, ilvC, BMW53_RS08225, ilvA, BMW53_RS11905